RNA biosynthesis > DNA-binding transcriptional regulation > undefined DNA-binding domain > atypical transcription factor *(HRP1)
Solanum tuberosum, MapMan bin assignment (Mercator4 v7, UniTato)

Identifier: 14.5.10.11
Parent bin: RNA biosynthesis > DNA-binding transcriptional regulation > undefined DNA-binding domain

Genes assigned to this bin (1):
- Soltu.DM.06G033550
